# beta-Lactam resistance - Gordonia pseudamarae
KEGG pathway gpd01501
Organism: Gordonia pseudamarae (Prokaryotes > Bacteria > Actinomycetota > Gordonia)
The steps and any description are KEGG's general ones. This genome's genes are matched to them by orthology.
Class: Human Diseases > Drug resistance: antimicrobial

## Interactions and regulation (reference wiring, genes placed by orthology)
* Key: -> activation, -| inhibition, => induced expression, =| repressed expression, --- binding, -+- dissociation, ..> indirect effect, -/- lost interaction, ... state change.
* GII33_20340 [nagZ] -| GII33_12315 [blaI] (indirect effect)
* beta-Lactam antibiotics -| GII33_13400 [ftsI]
* beta-Lactam antibiotics -> GII33_12320 [blaR1]
* GII33_12320 [blaR1] -| GII33_12315 [blaI]

## Genes
* GII33_20340: glycoside hydrolase family 3 protein [K01207; EC 3.2.1.52]
* GII33_12320: M48 family metalloprotease [K02172]
* GII33_12315: BlaI/MecI/CopY family transcriptional regulator [K02171]
* GII33_13400: cell division protein FtsI [K03587; EC 3.4.16.4]
